# Taurine and hypotaurine metabolism - Arthrobacter caoxuetaonis
KEGG pathway acao00430
Organism: Arthrobacter caoxuetaonis (Prokaryotes > Bacteria > Actinomycetota > Arthrobacter)
Projected from a reference pathway through KEGG orthologs, so not all of it need apply to this organism.
Class: Metabolism > Metabolism of other amino acids

## Phosphate acetyltransferase-acetate kinase pathway, acetyl-CoA => acetate (module M00579, complete in this genome)
1) Acetyl-CoA <=> Acetyl phosphate. Acetyl-CoA + Orthophosphate <=> CoA + Acetyl phosphate (R00230, EC 2.3.1.8). Catalysed by phosphate acetyltransferase: pta (NF551_00710).
2) Acetyl phosphate <=> Acetate. ATP + Acetate <=> ADP + Acetyl phosphate (R00315, EC 2.7.2.1). Catalysed by acetate kinase: NF551_00705.

## Further reactions
L-Cysteate => Taurine. L-Cysteate <=> Taurine + CO2 (R01682, EC 4.1.1.15). Catalysed by glutamate decarboxylase: NF551_08135.
2-Oxoglutarate + Taurine => L-Glutamate + Sulfoacetaldehyde. Taurine + 2-Oxoglutarate <=> Sulfoacetaldehyde + L-Glutamate (R01684, EC 2.6.1.55). Catalysed by taurine---2-oxoglutarate transaminase: NF551_04065.
L-Glutamate => 2-Oxoglutarate. L-Glutamate + NAD+ + H2O <=> 2-Oxoglutarate + Ammonia + NADH + H+ (R00243, EC 1.4.1.2). Catalysed by glutamate dehydrogenase: NF551_11695.
Taurine => 5-L-Glutamyl-taurine. (5-L-Glutamyl)-peptide + Taurine <=> Peptide + 5-L-Glutamyl-taurine (R01687, EC 2.3.2.2). Catalysed by gamma-glutamyltranspeptidase / glutathione hydrolase: NF551_04025.
L-Alanine <=> Pyruvate. L-Alanine + NAD+ + H2O <=> Pyruvate + Ammonia + NADH + H+ (R00396, EC 1.4.1.1). Catalysed by alanine dehydrogenase: ald (NF551_15845).
3-Sulfino-L-alanine => Hypotaurine. 3-Sulfino-L-alanine <=> Hypotaurine + CO2 (R02466, EC 4.1.1.15). Catalysed by glutamate decarboxylase: NF551_08135.

## Modules complete in this genome
Phosphate acetyltransferase-acetate kinase pathway, acetyl-CoA => acetate (M00579)
